# Lipid metabolism > sphingolipid metabolism > ceramide biosynthesis > ketosphinganine reductase (TSC10)

Organism: Chenopodium quinoa
Source: MapMan bin assignment (MapMan store resource 546)

Genes assigned to this bin (2):
- aur62009269-ra
- aur62042438-ra

Identifier: 5.4.1.2
Parent bin: Lipid metabolism > sphingolipid metabolism > ceramide biosynthesis
